Organism: Streptomyces avermitilis MA-4680 = NBRC 14893. Proteins placed by automatic annotation (unreviewed entries).

Sub-pathway: phosphatidate from CDP-diacylglycerol
Step 1 of 1: CDP-diacylglycerol diphosphatase (EC 3.6.1.26). Genes: cdh (SAVERM_524, Q82QI2)
  a CDP-1,2-diacyl-sn-glycerol + H2O = a 1,2-diacyl-sn-glycero-3-phosphate + CMP + 2 H(+) [RHEA:15221]

Pathway: CDP-diacylglycerol degradation (phospholipid metabolism) in Streptomyces avermitilis MA-4680 = NBRC 14893.
